AMP biosynthesis via salvage pathway in Fusarium tricinctum

Class: Purine metabolism. Proteins placed by automatic annotation (unreviewed entries).

Sub-pathway: AMP from adenine
Step 1 of 1: adenine phosphoribosyltransferase (EC 2.4.2.7). Genes: BKA59DRAFT_391986 (A0A8K0S545)
  AMP + diphosphate = 5-phospho-alpha-D-ribose 1-diphosphate + adenine [RHEA:16609]

Not placed at a step:
Other members. Genes: BKA59DRAFT_543711 (A0A8K0WE94)
